Ectoine biosynthesis in Aidingimonas halophila

Class: Amine and polyamine biosynthesis. Proteins placed by automatic annotation (unreviewed entries).

Sub-pathway: L-ectoine from L-aspartate 4-semialdehyde
Step 1 of 3: diaminobutyrate--2-oxoglutarate transaminase (EC 2.6.1.76). Genes: SAMN05443545_105264 (A0A1H3BLN2)
  L-2,4-diaminobutanoate + 2-oxoglutarate = L-aspartate 4-semialdehyde + L-glutamate [RHEA:11160]
Step 2 of 3: diaminobutyrate acetyltransferase (EC 2.3.1.178). Genes: ectA (SAMN05443545_105265, A0A1H3BNH0)
  L-2,4-diaminobutanoate + acetyl-CoA = (2S)-4-acetamido-2-aminobutanoate + CoA + H(+) [RHEA:16901]
Step 3 of 3: ectoine synthase (EC 4.2.1.108). Genes: ectC (SAMN05443545_105263, A0A1H3BNW9)
  (2S)-4-acetamido-2-aminobutanoate = L-ectoine + H2O [RHEA:17281]
